# Xylene degradation - Arthrobacter zhaoxinii
KEGG pathway azx00622
Organism: Arthrobacter zhaoxinii (Prokaryotes > Bacteria > Actinomycetota > Arthrobacter)
Derived from the reference map by orthology, which does not show that the pathway is active here.
Class: Metabolism > Xenobiotics biodegradation and metabolism

[Reactions]
* 4-Methylbenzyl alcohol => p-Tolualdehyde. 4-Methylbenzyl alcohol + NAD+ <=> p-Tolualdehyde + NADH + H+ (R05282, EC 1.1.1.90). Catalysed by aryl-alcohol dehydrogenase: N2K95_00930.
* 2-Methylbenzyl alcohol => 2-Methylbenzaldehyde. 2-Methylbenzyl alcohol + NAD+ <=> 2-Methylbenzaldehyde + NADH + H+ (R05348, EC 1.1.1.90). Catalysed by aryl-alcohol dehydrogenase: N2K95_00930.
* 3-Methylbenzyl alcohol => 3-Methylbenzaldehyde. 3-Methylbenzyl alcohol + NAD+ <=> 3-Methylbenzaldehyde + NADH + H+ (R05347, EC 1.1.1.90). Catalysed by aryl-alcohol dehydrogenase: N2K95_00930.
* 4-Methylcatechol => 2-Hydroxy-5-methyl-cis,cis-muconic semialdehyde. 4-Methylcatechol + Oxygen <=> 2-Hydroxy-5-methyl-cis,cis-muconic semialdehyde (R05295, EC 1.13.11.2). Catalysed by catechol 2,3-dioxygenase: N2K95_10305.
* 2-Hydroxy-5-methyl-cis,cis-muconate <=> 2-Oxo-5-methyl-cis-muconate (R05389, EC 5.3.2.6). Catalysed by 4-oxalocrotonate tautomerase: N2K95_07280.
* 2,3-Dihydroxytoluene => 2-Hydroxy-6-keto-2,4-heptadienoate. 2,3-Dihydroxytoluene + Oxygen <=> 2-Hydroxy-6-keto-2,4-heptadienoate (R04089, EC 1.13.11.2). Catalysed by catechol 2,3-dioxygenase: N2K95_10305.
